Organism: Sisymbrium irio
Source: PlantRegMap (part 1 of 2)
Method: promoter motif matches that lie in conserved elements or pass the FunTFBS conservation filter

Targets with a functional binding site (FunTFBS) (670):
676707856, 676707864, 676707930, 676708162, 676708186, 676708204, 676708234, 676708332, 676708472, 676708560, 676708804, 676709124, 676709420, 676709598, 676709600, 676709698, 676709888, 676709912, 676709914, 676710344, 676711684, 676712366, 676712386, 676712454, 676712524,
676712526, 676712602, 676712662, 676712768, 676712894, 676712918, 676713170, 676713198, 676713238, 676713512, 676713812, 676713942, 676714044, 676714166, 676714340, 676714752, 676714872, 676715088, 676715446, 676715448, 676715514, 676715538, 676715682, 676716024, 676716032,
676716232, 676716248, 676716294, 676716318, 676716514, 676716540, 676716630, 676716650, 676716952, 676717114, 676717132, 676717136, 676717316, 676717806, 676717864, 676718140, 676718198, 676718402, 676718592, 676718598, 676718874, 676718930, 676718946, 676719102, 676719176,
676719340, 676719344, 676719916, 676719994, 676720026, 676720048, 676720126, 676720152, 676720418, 676720520, 676720558, 676720652, 676720662, 676720664, 676720674, 676720698, 676720740, 676720812, 676720980, 676721040, 676721186, 676721188, 676721190, 676721200, 676721204,
676721270, 676721330, 676721416, 676721556, 676721722, 676721840, 676722094, 676722580, 676722982, 676723074, 676723236, 676723354, 676723384, 676723442, 676723466, 676723544, 676723924, 676724088, 676724138, 676724242, 676724550, 676724578, 676724636, 676724686, 676724692,
676724864, 676724988, 676725042, 676725374, 676725500, 676725562, 676725568, 676725786, 676725892, 676726044, 676726048, 676726052, 676726066, 676726302, 676726528, 676726684, 676726838, 676726842, 676726888, 676727060, 676727080, 676727110, 676727164, 676727170, 676727174,
676727276, 676727540, 676727666, 676727914, 676727948, 676727964, 676727970, 676728086, 676728212, 676728242, 676728292, 676728296, 676728496, 676728618, 676728850, 676729182, 676729202, 676729446, 676729454, 676729550, 676729594, 676729670, 676729986, 676730062, 676730174,
676730462, 676731120, 676731150, 676731154, 676731234, 676731256, 676731298, 676731316, 676731344, 676731738, 676731746, 676731840, 676732140, 676732352, 676732400, 676732734, 676732798, 676732860, 676732984, 676733062, 676733100, 676733138, 676733184, 676733304, 676733636,
676733646, 676733650, 676733726, 676733950, 676734518, 676734544, 676734546, 676734582, 676734646, 676734662, 676734754, 676734782, 676734908, 676735080, 676735090, 676735124, 676735262, 676735322, 676735336, 676735600, 676735620, 676735674, 676735724, 676735966, 676735968,
676736604, 676736916, 676737100, 676737228, 676737256, 676737364, 676737386, 676737394, 676737404, 676737440, 676737466, 676737748, 676737750, 676737792, 676737794, 676737798, 676737878, 676737938, 676737950, 676737954, 676737976, 676738002, 676738046, 676738060, 676738150,
676738184, 676738186, 676738188, 676738240, 676738286, 676738300, 676738480, 676738624, 676738834, 676739044, 676739308, 676739342, 676739346, 676739372, 676739374, 676739410, 676739470, 676739562, 676739572, 676739664, 676739708, 676739930, 676740016, 676740024, 676740086,
676740260, 676740280, 676740282, 676740444, 676740508, 676741006, 676741442, 676741458, 676741990, 676742082, 676742286, 676742512, 676742516, 676742586, 676742772, 676742882, 676743008, 676743036, 676743302, 676743456, 676743766, 676743904, 676743954, 676743958, 676743992,
676744000, 676744022, 676744026, 676744052, 676744218, 676744258, 676744378, 676744624, 676744666, 676744910, 676745244, 676745418, 676745720, 676745750, 676745754, 676745768, 676745812, 676745860, 676745972, 676746082, 676746102, 676746162, 676746218, 676746278, 676746418,
676746510, 676746684, 676746724, 676747068, 676747212, 676747426, 676747638, 676747742, 676747744, 676747788, 676747790, 676748036, 676748168, 676748252, 676748300, 676748312, 676748408, 676748818, 676748822, 676748930, 676749148, 676749172, 676749362, 676749390, 676749412,
676749490, 676749650, 676750648, 676750710, 676751062, 676751386, 676751402, 676751406, 676751408, 676751530, 676751534, 676751548, 676751560, 676751636, 676751656, 676751900, 676751904, 676752082, 676752154, 676752208, 676752320, 676752384, 676752510, 676752570, 676752916,
676752926, 676752928, 676752936, 676753000, 676753208, 676753280, 676753294, 676753344, 676753388, 676753400, 676753402, 676753444, 676753710, 676753712, 676753790, 676754058, 676754324, 676754326, 676754378, 676754528, 676754538, 676754604, 676754614, 676754682, 676754760,
676754788, 676754886, 676754992, 676755212, 676755360, 676755406, 676755542, 676755698, 676755710, 676755716, 676755782, 676755848, 676756148, 676756194, 676756238, 676756440, 676756454, 676756690, 676756692, 676756700, 676757054, 676757140, 676757256, 676757488, 676757678,
676758172, 676758220, 676758390, 676758398, 676758466, 676758496, 676758530, 676758676, 676758852, 676759148, 676759210, 676759324, 676759448, 676759484, 676759750, 676759968, 676760030, 676760244, 676760292, 676760564, 676760602, 676760656, 676760658, 676760694, 676760738,
676760742, 676760744, 676760772, 676760886, 676760892, 676761140, 676761344, 676761532, 676761864, 676761920, 676762318, 676762334, 676762652, 676762654, 676763074, 676763194, 676763222, 676763832, 676763834, 676764188, 676764468, 676764658, 676764800, 676764810, 676764896,
676764926, 676764962, 676765054, 676765082, 676765104, 676765110, 676765130, 676765188, 676765482, 676765760, 676765952, 676765954, 676766108, 676766118, 676766160, 676766164, 676766178, 676766246, 676766352, 676766420, 676766428, 676766430, 676766488, 676766542, 676766568,
676766620, 676766622, 676766702, 676766736, 676766878, 676767212, 676767250, 676767252, 676767270, 676767378, 676767680, 676767748, 676767752, 676767832, 676767864, 676767920, 676768688, 676768732, 676768946, 676769056, 676769204, 676769206, 676770448, 676770846, 676771396,
676771470, 676771884, 676771906, 676772074, 676772246, 676772248, 676772282, 676772326, 676772372, 676772500, 676772834, 676773040, 676773216, 676773246, 676773408, 676773504, 676774342, 676774486, 676774554, 676774672, 676774734, 676774942, 676775110, 676775206, 676775290,
676775906, 676776032, 676776546, 676776674, 676776814, 676776910, 676777390, 676777698, 676777980, 676778076, 676778294, 676778326, 676778332, 676778662, 676779770, 676780018, 676780060, 676780180, 676780182, 676780242, 676780374, 676780670, 676780698, 676780702, 676780810,
676780928, 676780962, 676780974, 676781214, 676781226, 676781352, 676781474, 676781612, 676781660, 676781686, 676781696, 676781712, 676781912, 676782098, 676782134, 676782204, 676782218, 676782298, 676782328, 676782410, 676782426, 676782428, 676782494, 676782698, 676783094,
676783140, 676783142, 676783576, 676784608, 676784934, 676785264, 676785590, 676785630, 676785922, 676785924, 676786122, 676786192, 676786272, 676786558, 676786596, 676786624, 676787270, 676787326, 676787710, 676787856, 676787928, 676787942, 676787954, 676787992, 676788178,
676788200, 676788256, 676788258, 676788348, 676788564, 676788838, 676789062, 676789072, 676789136, 676789206, 676789246, 676789350, 676789354, 676789408, 676789450, 676789456, 676789486, 676789564, 676789974, 676790012, 676790030, 676790160, 676790440, 676790482, 676790784,
676790940, 676791052, 676791614, 676791680, 676792770, 676792912, 676792998, 676793018, 676793132, 676793706, 676793708, 676793720, 676793986, 676794072, 676794188, 676794220, 676794420, 676794604, 676794666, 676794814

Targets with a motif in a conserved element (2183):
676707854, 676708106, 676708114, 676708222, 676708288, 676708296, 676708300, 676708302, 676708328, 676708410, 676708446, 676708448, 676708506, 676708530, 676708586, 676708588, 676708700, 676708824, 676708870, 676708920, 676709066, 676709082, 676709232, 676709304, 676709306,
676709312, 676709314, 676709324, 676709378, 676709390, 676709528, 676709534, 676709536, 676709542, 676709590, 676709602, 676709632, 676709634, 676709716, 676709736, 676709762, 676709764, 676709770, 676709772, 676709774, 676709780, 676709804, 676709864, 676709878, 676709890,
676709894, 676709918, 676709932, 676709962, 676709978, 676709992, 676709998, 676710000, 676710004, 676710010, 676710014, 676710108, 676710110, 676710112, 676710374, 676710464, 676710682, 676710690, 676710692, 676710706, 676710742, 676710768, 676710770, 676710778, 676710806,
676710816, 676710822, 676710834, 676710850, 676710864, 676710890, 676710892, 676710926, 676710934, 676710940, 676711000, 676711030, 676711048, 676711168, 676711170, 676711196, 676711322, 676711412, 676711734, 676711740, 676711800, 676711914, 676712056, 676712068, 676712136,
676712280, 676712324, 676712444, 676712550, 676712596, 676712606, 676712618, 676712620, 676712664, 676712666, 676712668, 676712690, 676712702, 676712718, 676712734, 676712736, 676712746, 676712748, 676712752, 676712790, 676712900, 676713042, 676713058, 676713076, 676713090,
676713098, 676713100, 676713172, 676713206, 676713280, 676713306, 676713536, 676713648, 676713694, 676713826, 676713892, 676713912, 676713914, 676713998, 676714176, 676714186, 676714208, 676714282, 676714326, 676714348, 676714370, 676714386, 676714440, 676714502, 676714644,
676714646, 676714652, 676714666, 676714668, 676714682, 676714684, 676714688, 676714700, 676714708, 676714718, 676714814, 676714842, 676714848, 676714852, 676714862, 676714868, 676714936, 676714962, 676714970, 676714978, 676714992, 676714996, 676715000, 676715010, 676715028,
676715030, 676715034, 676715042, 676715078, 676715222, 676715236, 676715404, 676715460, 676715466, 676715474, 676715520, 676715546, 676715548, 676715584, 676715624, 676715626, 676715702, 676715830, 676715848, 676715886, 676715888, 676715904, 676715912, 676715924, 676716062,
676716224, 676716236, 676716270, 676716292, 676716344, 676716362, 676716536, 676716544, 676716550, 676716552, 676716568, 676716580, 676716584, 676716586, 676716600, 676716610, 676716620, 676716638, 676716682, 676716698, 676716704, 676716724, 676716948, 676716974, 676717138,
676717148, 676717150, 676717164, 676717210, 676717216, 676717288, 676717294, 676717350, 676717404, 676717418, 676717440, 676717442, 676717580, 676717698, 676717706, 676717708, 676717730, 676717756, 676717776, 676717786, 676717804, 676717810, 676717812, 676717814, 676717818,
676717862, 676717880, 676717882, 676717916, 676717924, 676717932, 676717934, 676717950, 676717956, 676717968, 676717974, 676717978, 676717992, 676717994, 676717998, 676718000, 676718006, 676718022, 676718036, 676718066, 676718070, 676718082, 676718128, 676718156, 676718160,
676718162, 676718176, 676718206, 676718214, 676718224, 676718290, 676718310, 676718350, 676718404, 676718570, 676718798, 676718878, 676719084, 676719100, 676719142, 676719326, 676719454, 676719480, 676719490, 676719512, 676719638, 676719734, 676720242, 676720352, 676720460,
676720480, 676720518, 676720532, 676720550, 676720572, 676720580, 676720640, 676720722, 676720724, 676720726, 676720728, 676720748, 676720756, 676720776, 676720784, 676720790, 676720816, 676720822, 676720824, 676720832, 676720878, 676720886, 676720890, 676720918, 676720932,
676720934, 676720988, 676720990, 676720994, 676720996, 676721010, 676721028, 676721044, 676721086, 676721110, 676721140, 676721142, 676721162, 676721226, 676721228, 676721234, 676721242, 676721274, 676721280, 676721282, 676721284, 676721314, 676721332, 676721334, 676721344,
676721362, 676721388, 676721390, 676721394, 676721412, 676721486, 676721558, 676721570, 676721594, 676721626, 676721634, 676721688, 676721752, 676721884, 676721904, 676721914, 676721936, 676721942, 676721954, 676722000, 676722014, 676722072, 676722128, 676722144, 676722162,
676722204, 676722206, 676722228, 676722392, 676722434, 676722514, 676722614, 676722666, 676722700, 676722756, 676722902, 676722976, 676723018, 676723030, 676723060, 676723064, 676723066, 676723072, 676723096, 676723098, 676723154, 676723180, 676723184, 676723202, 676723234,
676723238, 676723242, 676723244, 676723250, 676723290, 676723346, 676723348, 676723352, 676723364, 676723404, 676723426, 676723456, 676723458, 676723496, 676723504, 676723514, 676723526, 676723576, 676723586, 676723590, 676723628, 676723646, 676723650, 676723656, 676723666,
676723706, 676723712, 676723732, 676723746, 676723904, 676724028, 676724086, 676724150, 676724178, 676724198, 676724202, 676724226, 676724230, 676724236, 676724240, 676724262, 676724274, 676724288, 676724398, 676724438, 676724440, 676724482, 676724484, 676724486, 676724490,
676724516, 676724530, 676724544, 676724546, 676724600, 676724610, 676724622, 676724624, 676724638, 676724640, 676724662, 676724676, 676724758, 676724982, 676725000, 676725034, 676725176, 676725190, 676725208, 676725276, 676725280, 676725330, 676725352, 676725358, 676725372,
676725380, 676725442, 676725446, 676725448, 676725462, 676725510, 676725512, 676725514, 676725570, 676725598, 676725680, 676725730, 676725822, 676725838, 676725896, 676725958, 676725962, 676725970, 676725976, 676725982, 676725992, 676726014, 676726028, 676726054, 676726056,
676726110, 676726112, 676726114, 676726156, 676726198, 676726206, 676726214, 676726392, 676726508, 676726510, 676726554, 676726632, 676726678, 676726692, 676726718, 676726740, 676726802, 676726844, 676726862, 676726866, 676726870, 676726892, 676726906, 676726938, 676726940,
676726942, 676726990, 676726998, 676727012, 676727030, 676727048, 676727058, 676727062, 676727124, 676727126, 676727144, 676727166, 676727184, 676727220, 676727232, 676727244, 676727250, 676727254, 676727258, 676727260, 676727294, 676727332, 676727354, 676727504, 676727530,
676727532, 676727584, 676727590, 676727592, 676727620, 676727626, 676727628, 676727650, 676727660, 676727812, 676727860, 676727876, 676727900, 676727924, 676727966, 676727972, 676727982, 676727990, 676728026, 676728098, 676728152, 676728228, 676728260, 676728282, 676728322,
676728324, 676728350, 676728434, 676728452, 676728460, 676728468, 676728476, 676728500, 676728506, 676728542, 676728556, 676728558, 676728586, 676728590, 676728622, 676728638, 676728640, 676728738, 676728766, 676728772, 676728774, 676728916, 676728960, 676728970, 676728992,
676728996, 676729030, 676729072, 676729098, 676729130, 676729164, 676729204, 676729264, 676729274, 676729366, 676729418, 676729420, 676729430, 676729450, 676729466, 676729500, 676729542, 676729562, 676729564, 676729582, 676729590, 676729624, 676729652, 676729680, 676729682,
676729702, 676729712, 676729716, 676729718, 676729746, 676729826, 676729828, 676729994, 676730024, 676730056, 676730064, 676730138, 676730420, 676730442, 676730444, 676730446, 676730458, 676730460, 676730474, 676730516, 676730518, 676730520, 676730562, 676730580, 676730582,
676730680, 676730700, 676730766, 676730944, 676730978, 676731014, 676731028, 676731040, 676731044, 676731048, 676731052, 676731054, 676731068, 676731076, 676731092, 676731132, 676731134, 676731146, 676731156, 676731188, 676731192, 676731194, 676731222, 676731252, 676731254,
676731338, 676731346, 676731362, 676731364, 676731376, 676731426, 676731428, 676731430, 676731438, 676731450, 676731458, 676731468, 676731724, 676731762, 676731800, 676731818, 676731860, 676731862, 676731868, 676731874, 676731876, 676732102, 676732104, 676732312, 676732314,
676732340, 676732350, 676732364, 676732404, 676732456, 676732472, 676732494, 676732520, 676732542, 676732584, 676732586, 676732592, 676732598, 676732614, 676732650, 676732672, 676732738, 676732754, 676732782, 676732792, 676732802, 676732834, 676732964, 676733160, 676733264,
676733348, 676733412, 676733446, 676733452, 676733496, 676733516, 676733544, 676733552, 676733590, 676733604, 676733612, 676733614, 676733630, 676733644, 676733656, 676733694, 676733696, 676733698, 676733700, 676733708, 676733710, 676733732, 676733734, 676733992, 676734076,
676734078, 676734082, 676734362, 676734370, 676734508, 676734536, 676734556, 676734558, 676734588, 676734604, 676734608, 676734630, 676734656, 676734674, 676734680, 676734692, 676734694, 676734710, 676734720, 676734732, 676734808, 676734836, 676734848, 676734864, 676734884

Regulon: 676731848 targets
